# glysoja_025431 targets

Organism: Glycine soja
Source: PlantRegMap
Method: promoter scan with the factor's binding motif, no further support

Genes with the motif in their promoter (1254):
glysoja_047009, glysoja_001531, glysoja_050001, glysoja_030211, glysoja_047355, glysoja_031238, glysoja_002485, glysoja_006945, glysoja_030432, glysoja_041575, glysoja_016468, glysoja_030972, glysoja_039642, glysoja_047911, glysoja_005221, glysoja_022552, glysoja_020552, glysoja_036603, glysoja_004009, glysoja_001487, glysoja_035696, glysoja_035322, glysoja_012147, glysoja_013455, glysoja_046281,
glysoja_001403, glysoja_007137, glysoja_003550, glysoja_006644, glysoja_020116, glysoja_003446, glysoja_038552, glysoja_032610, glysoja_014112, glysoja_015759, glysoja_029819, glysoja_005035, glysoja_033231, glysoja_014500, glysoja_000380, glysoja_043478, glysoja_000726, glysoja_040381, glysoja_011865, glysoja_013193, glysoja_007882, glysoja_004166, glysoja_043966, glysoja_005678, glysoja_036852,
glysoja_008421, glysoja_026709, glysoja_003343, glysoja_046495, glysoja_015010, glysoja_023668, glysoja_005319, glysoja_019032, glysoja_000440, glysoja_006481, glysoja_032151, glysoja_014828, glysoja_031617, glysoja_037781, glysoja_005186, glysoja_000645, glysoja_000422, glysoja_028657, glysoja_025552, glysoja_046735, glysoja_049737, glysoja_026139, glysoja_012044, glysoja_017704, glysoja_029792,
glysoja_006880, glysoja_039544, glysoja_035127, glysoja_008385, glysoja_018304, glysoja_041767, glysoja_043179, glysoja_046730, glysoja_007043, glysoja_017726, glysoja_006996, glysoja_016980, glysoja_039120, glysoja_042437, glysoja_024688, glysoja_038313, glysoja_002838, glysoja_030365, glysoja_020085, glysoja_045149, glysoja_028847, glysoja_004709, glysoja_036821, glysoja_005878, glysoja_027821,
glysoja_045312, glysoja_004806, glysoja_017085, glysoja_000366, glysoja_009530, glysoja_014342, glysoja_035768, glysoja_044448, glysoja_011640, glysoja_029287, glysoja_005627, glysoja_016629, glysoja_002200, glysoja_046298, glysoja_021133, glysoja_009005, glysoja_023573, glysoja_010632, glysoja_026463, glysoja_016282, glysoja_035092, glysoja_049601, glysoja_031624, glysoja_012555, glysoja_045438,
glysoja_033543, glysoja_023429, glysoja_026993, glysoja_042045, glysoja_006859, glysoja_001896, glysoja_003277, glysoja_012633, glysoja_001767, glysoja_029312, glysoja_013522, glysoja_010214, glysoja_040449, glysoja_045862, glysoja_012635, glysoja_007525, glysoja_007021, glysoja_007760, glysoja_038312, glysoja_019095, glysoja_044871, glysoja_029525, glysoja_013625, glysoja_041593, glysoja_020712,
glysoja_025502, glysoja_010839, glysoja_025689, glysoja_039437, glysoja_041539, glysoja_023809, glysoja_002999, glysoja_030970, glysoja_024231, glysoja_017510, glysoja_019258, glysoja_035294, glysoja_025646, glysoja_001967, glysoja_027710, glysoja_043011, glysoja_023313, glysoja_043900, glysoja_002799, glysoja_009741, glysoja_027552, glysoja_002560, glysoja_026223, glysoja_050230, glysoja_003186,
glysoja_005879, glysoja_018206, glysoja_023107, glysoja_029198, glysoja_036762, glysoja_040975, glysoja_034388, glysoja_023634, glysoja_019027, glysoja_039233, glysoja_007337, glysoja_044096, glysoja_049416, glysoja_030212, glysoja_007869, glysoja_016342, glysoja_025220, glysoja_020844, glysoja_016077, glysoja_046993, glysoja_005628, glysoja_032462, glysoja_021976, glysoja_007268, glysoja_022787,
glysoja_007055, glysoja_030899, glysoja_016654, glysoja_005705, glysoja_032953, glysoja_016601, glysoja_024554, glysoja_042356, glysoja_037843, glysoja_037317, glysoja_045381, glysoja_020814, glysoja_045349, glysoja_013751, glysoja_013868, glysoja_016708, glysoja_029992, glysoja_028695, glysoja_032366, glysoja_040582, glysoja_008462, glysoja_043753, glysoja_034728, glysoja_042141, glysoja_035663,
glysoja_036757, glysoja_027061, glysoja_024141, glysoja_022335, glysoja_037272, glysoja_020852, glysoja_020750, glysoja_028047, glysoja_029145, glysoja_000769, glysoja_043710, glysoja_038218, glysoja_032186, glysoja_009431, glysoja_017139, glysoja_025609, glysoja_026632, glysoja_027630, glysoja_017715, glysoja_028529, glysoja_036521, glysoja_002185, glysoja_003102, glysoja_026081, glysoja_030403,
glysoja_041666, glysoja_045949, glysoja_007659, glysoja_002252, glysoja_038812, glysoja_022129, glysoja_006314, glysoja_007872, glysoja_018318, glysoja_045715, glysoja_013693, glysoja_034296, glysoja_022040, glysoja_031604, glysoja_011622, glysoja_014093, glysoja_007912, glysoja_021749, glysoja_031606, glysoja_035326, glysoja_017676, glysoja_036400, glysoja_018016, glysoja_045145, glysoja_025858,
glysoja_028796, glysoja_038423, glysoja_013791, glysoja_048886, glysoja_026968, glysoja_048723, glysoja_026172, glysoja_009094, glysoja_039217, glysoja_001327, glysoja_014913, glysoja_027313, glysoja_048164, glysoja_043477, glysoja_040547, glysoja_015472, glysoja_000305, glysoja_010906, glysoja_043531, glysoja_009395, glysoja_049800, glysoja_013835, glysoja_030646, glysoja_047248, glysoja_010083,
glysoja_018373, glysoja_010215, glysoja_017316, glysoja_021386, glysoja_019476, glysoja_045299, glysoja_012534, glysoja_023189, glysoja_023775, glysoja_007819, glysoja_012389, glysoja_024816, glysoja_016606, glysoja_014861, glysoja_018852, glysoja_030755, glysoja_043587, glysoja_023666, glysoja_048241, glysoja_014312, glysoja_032224, glysoja_023474, glysoja_006223, glysoja_049563, glysoja_031498,
glysoja_048444, glysoja_021645, glysoja_043048, glysoja_048495, glysoja_021279, glysoja_014039, glysoja_006604, glysoja_047782, glysoja_044093, glysoja_019700, glysoja_004878, glysoja_008769, glysoja_035780, glysoja_024555, glysoja_031439, glysoja_016749, glysoja_023102, glysoja_010469, glysoja_015610, glysoja_004313, glysoja_032653, glysoja_012940, glysoja_003318, glysoja_026137, glysoja_050319,
glysoja_046517, glysoja_033220, glysoja_033244, glysoja_007179, glysoja_021290, glysoja_001525, glysoja_011199, glysoja_049794, glysoja_042488, glysoja_001793, glysoja_021780, glysoja_002412, glysoja_030896, glysoja_002358, glysoja_043125, glysoja_005224, glysoja_018636, glysoja_038971, glysoja_009277, glysoja_031816, glysoja_030809, glysoja_013577, glysoja_009965, glysoja_045169, glysoja_038918,
glysoja_016413, glysoja_019910, glysoja_023135, glysoja_048657, glysoja_049448, glysoja_009837, glysoja_028299, glysoja_002437, glysoja_006765, glysoja_028658, glysoja_049153, glysoja_031359, glysoja_005420, glysoja_018888, glysoja_012189, glysoja_035217, glysoja_020405, glysoja_020756, glysoja_039831, glysoja_011842, glysoja_003831, glysoja_013752, glysoja_009574, glysoja_007501, glysoja_040500,
glysoja_033153, glysoja_037137, glysoja_021041, glysoja_010498, glysoja_035433, glysoja_027504, glysoja_004415, glysoja_005583, glysoja_049441, glysoja_001769, glysoja_005679, glysoja_002053, glysoja_035371, glysoja_007000, glysoja_008844, glysoja_023195, glysoja_035869, glysoja_042479, glysoja_043899, glysoja_049708, glysoja_040245, glysoja_025389, glysoja_038392, glysoja_041053, glysoja_023060,
glysoja_023800, glysoja_019149, glysoja_039952, glysoja_018456, glysoja_035984, glysoja_004420, glysoja_027164, glysoja_022164, glysoja_038132, glysoja_025183, glysoja_014000, glysoja_033587, glysoja_016605, glysoja_014756, glysoja_050399, glysoja_050332, glysoja_047056, glysoja_017994, glysoja_024754, glysoja_041233, glysoja_031768, glysoja_043673, glysoja_032169, glysoja_028816, glysoja_024882,
glysoja_038827, glysoja_049442, glysoja_013092, glysoja_048403, glysoja_026797, glysoja_036288, glysoja_007557, glysoja_018508, glysoja_042894, glysoja_026990, glysoja_004785, glysoja_034630, glysoja_031597, glysoja_030994, glysoja_043407, glysoja_039012, glysoja_016565, glysoja_034267, glysoja_025606, glysoja_007894, glysoja_050263, glysoja_036929, glysoja_044992, glysoja_031435, glysoja_039111,
glysoja_050091, glysoja_042310, glysoja_042689, glysoja_018435, glysoja_036986, glysoja_043808, glysoja_013087, glysoja_041124, glysoja_006944, glysoja_044009, glysoja_029957, glysoja_046328, glysoja_048832, glysoja_012222, glysoja_024417, glysoja_005932, glysoja_008025, glysoja_013875, glysoja_044167, glysoja_031193, glysoja_025267, glysoja_006948, glysoja_039159, glysoja_036441, glysoja_037273,
glysoja_030533, glysoja_034021, glysoja_022310, glysoja_029347, glysoja_017161, glysoja_037553, glysoja_042734, glysoja_006496, glysoja_029075, glysoja_019830, glysoja_048606, glysoja_042005, glysoja_042012, glysoja_001299, glysoja_013236, glysoja_048839, glysoja_022262, glysoja_009576, glysoja_016725, glysoja_043414, glysoja_046253, glysoja_032318, glysoja_011889, glysoja_040011, glysoja_021915,
glysoja_020819, glysoja_042091, glysoja_011460, glysoja_004254, glysoja_033908, glysoja_027624, glysoja_029464, glysoja_038154, glysoja_018185, glysoja_031702, glysoja_030698, glysoja_048402, glysoja_041198, glysoja_012822, glysoja_032743, glysoja_034358, glysoja_020049, glysoja_048378, glysoja_021533, glysoja_045583, glysoja_018598, glysoja_027910, glysoja_009773, glysoja_017282, glysoja_026665,
glysoja_035366, glysoja_009973, glysoja_042968, glysoja_033468, glysoja_042527, glysoja_044240, glysoja_007878, glysoja_035775, glysoja_014178, glysoja_006597, glysoja_048826, glysoja_045649, glysoja_006224, glysoja_036903, glysoja_035277, glysoja_011719, glysoja_013948, glysoja_021794, glysoja_042762, glysoja_022907, glysoja_041013, glysoja_008978, glysoja_007505, glysoja_012960, glysoja_003881,
glysoja_021544, glysoja_006656, glysoja_028435, glysoja_015323, glysoja_016290, glysoja_009550, glysoja_046689, glysoja_041413, glysoja_045709, glysoja_027536, glysoja_036752, glysoja_047928, glysoja_039995, glysoja_012076, glysoja_048359, glysoja_018006, glysoja_015651, glysoja_037632, glysoja_035678, glysoja_044582, glysoja_012357, glysoja_010942, glysoja_026364, glysoja_034018, glysoja_038459,
glysoja_016694, glysoja_031728, glysoja_005899, glysoja_038771, glysoja_024058, glysoja_006689, glysoja_035963, glysoja_038659, glysoja_038825, glysoja_014869, glysoja_022057, glysoja_027086, glysoja_032768, glysoja_024968, glysoja_045670, glysoja_009507, glysoja_038863, glysoja_016367, glysoja_041481, glysoja_040741, glysoja_003232, glysoja_003517, glysoja_006654, glysoja_014042, glysoja_002310,
glysoja_008715, glysoja_004982, glysoja_036206, glysoja_047728, glysoja_034170, glysoja_016868, glysoja_012135, glysoja_024866, glysoja_030409, glysoja_004436, glysoja_031635, glysoja_023584, glysoja_042964, glysoja_042047, glysoja_022807, glysoja_009152, glysoja_046002, glysoja_029491, glysoja_046739, glysoja_039323, glysoja_023722, glysoja_046186, glysoja_038513, glysoja_041221, glysoja_039656,
glysoja_009575, glysoja_016210, glysoja_010501, glysoja_012450, glysoja_032166, glysoja_045004, glysoja_020492, glysoja_023951, glysoja_011850, glysoja_028678, glysoja_049973, glysoja_006217, glysoja_049902, glysoja_021183, glysoja_022054, glysoja_043628, glysoja_026149, glysoja_033085, glysoja_037763, glysoja_032139, glysoja_021930, glysoja_024069, glysoja_009788, glysoja_029345, glysoja_026628,
glysoja_016763, glysoja_025491, glysoja_041040, glysoja_029451, glysoja_030321, glysoja_019141, glysoja_040149, glysoja_025376, glysoja_019985, glysoja_040677, glysoja_021590, glysoja_002058, glysoja_028260, glysoja_001543, glysoja_014964, glysoja_037563, glysoja_030452, glysoja_032034, glysoja_046579, glysoja_012328, glysoja_045550, glysoja_024710, glysoja_038483, glysoja_030111, glysoja_026138,
glysoja_023851, glysoja_026932, glysoja_028732, glysoja_007891, glysoja_025380, glysoja_001092, glysoja_033353, glysoja_031253, glysoja_001772, glysoja_021975, glysoja_050357, glysoja_015131, glysoja_010559, glysoja_005902, glysoja_016566, glysoja_033253, glysoja_038370, glysoja_002405, glysoja_044729, glysoja_006920, glysoja_048193, glysoja_026725, glysoja_023101, glysoja_019976, glysoja_020154,
glysoja_018882, glysoja_013410, glysoja_027353, glysoja_029365, glysoja_004042, glysoja_049418, glysoja_028022, glysoja_002205, glysoja_043253, glysoja_031521, glysoja_036613, glysoja_027183, glysoja_035615, glysoja_003602, glysoja_006017, glysoja_036379, glysoja_047882, glysoja_000083, glysoja_001475, glysoja_036232, glysoja_009273, glysoja_038084, glysoja_044353, glysoja_008501, glysoja_036516,
glysoja_012773, glysoja_017215, glysoja_003874, glysoja_025884, glysoja_002393, glysoja_045766, glysoja_013559, glysoja_029193, glysoja_038294, glysoja_037617, glysoja_017346, glysoja_024503, glysoja_017095, glysoja_039390, glysoja_047221, glysoja_008457, glysoja_043889, glysoja_041533, glysoja_028893, glysoja_016448, glysoja_022855, glysoja_002391, glysoja_002133, glysoja_034852, glysoja_023185,
glysoja_038206, glysoja_042303, glysoja_026820, glysoja_004135, glysoja_043659, glysoja_010046, glysoja_017465, glysoja_022643, glysoja_003543, glysoja_015532, glysoja_014826, glysoja_026049, glysoja_035200, glysoja_011051, glysoja_046821, glysoja_047342, glysoja_024478, glysoja_046818, glysoja_018066, glysoja_028764, glysoja_017440, glysoja_028574, glysoja_043197, glysoja_018587, glysoja_001955,
glysoja_014424, glysoja_044891, glysoja_003054, glysoja_028193, glysoja_042994, glysoja_032593, glysoja_028218, glysoja_038506, glysoja_039804, glysoja_046822, glysoja_046432, glysoja_009901, glysoja_039551, glysoja_009598, glysoja_030088, glysoja_045487, glysoja_041979, glysoja_007954, glysoja_045379, glysoja_027709, glysoja_019276, glysoja_018347, glysoja_016956, glysoja_046537, glysoja_040240,
glysoja_020768, glysoja_032502, glysoja_038263, glysoja_028196, glysoja_005827, glysoja_000711, glysoja_004776, glysoja_012109, glysoja_017940, glysoja_045363, glysoja_011297, glysoja_038412, glysoja_050318, glysoja_008714, glysoja_040396, glysoja_010452, glysoja_008376, glysoja_005049, glysoja_048776, glysoja_044547, glysoja_041845, glysoja_001831, glysoja_046945, glysoja_020175, glysoja_006874,
glysoja_012074, glysoja_007289, glysoja_006975, glysoja_017728, glysoja_034248, glysoja_042147, glysoja_049937, glysoja_009505, glysoja_001083, glysoja_047771, glysoja_021266, glysoja_042625, glysoja_038823, glysoja_049645, glysoja_036524, glysoja_005518, glysoja_007768, glysoja_014458, glysoja_014408, glysoja_049876, glysoja_003303, glysoja_039463, glysoja_003130, glysoja_028049, glysoja_018484,
glysoja_034425, glysoja_039927, glysoja_014238, glysoja_044054, glysoja_011348, glysoja_043045, glysoja_025484, glysoja_033753, glysoja_012379, glysoja_046385, glysoja_000737, glysoja_015199, glysoja_021040, glysoja_012043, glysoja_042751, glysoja_032614, glysoja_028134, glysoja_038558, glysoja_011570, glysoja_009583, glysoja_038691, glysoja_041291, glysoja_015708, glysoja_021182, glysoja_028001,
glysoja_046233, glysoja_038965, glysoja_004320, glysoja_019416, glysoja_009991, glysoja_047411, glysoja_002427, glysoja_010633, glysoja_002104, glysoja_045784, glysoja_036617, glysoja_024065, glysoja_017158, glysoja_010675, glysoja_002586, glysoja_003116, glysoja_036483, glysoja_032969, glysoja_018821, glysoja_041796, glysoja_006933, glysoja_005422, glysoja_016525, glysoja_022501, glysoja_010304,
glysoja_037966, glysoja_039007, glysoja_003467, glysoja_044766, glysoja_017854, glysoja_034127, glysoja_044873, glysoja_001443, glysoja_001392, glysoja_007671, glysoja_009873, glysoja_007774, glysoja_009209, glysoja_000054, glysoja_016393, glysoja_019961, glysoja_032690, glysoja_025722, glysoja_035025, glysoja_007556, glysoja_027125, glysoja_040968, glysoja_026722, glysoja_025979, glysoja_013002,
glysoja_029818, glysoja_042497, glysoja_000977, glysoja_031325, glysoja_040257, glysoja_014877, glysoja_020082, glysoja_043651, glysoja_008149, glysoja_047037, glysoja_011563, glysoja_004740, glysoja_014640, glysoja_010236, glysoja_006012, glysoja_041587, glysoja_015326, glysoja_014686, glysoja_027312, glysoja_022210, glysoja_028595, glysoja_041079, glysoja_036066, glysoja_034534, glysoja_017213,
glysoja_008028, glysoja_041105, glysoja_022231, glysoja_050261, glysoja_012348, glysoja_026339, glysoja_006244, glysoja_002247, glysoja_019785, glysoja_007619, glysoja_049545, glysoja_019655, glysoja_007456, glysoja_006175, glysoja_029744, glysoja_015699, glysoja_043277, glysoja_038375, glysoja_008511, glysoja_010130, glysoja_013888, glysoja_032432, glysoja_032049, glysoja_040380, glysoja_002333,
glysoja_003439, glysoja_040636, glysoja_015417, glysoja_000549, glysoja_028432, glysoja_027309, glysoja_001841, glysoja_003758, glysoja_021529, glysoja_013674, glysoja_024074, glysoja_001411, glysoja_019745, glysoja_049480, glysoja_005399, glysoja_031354, glysoja_036447, glysoja_024569, glysoja_013753, glysoja_011068, glysoja_040634, glysoja_019005, glysoja_040323, glysoja_037572, glysoja_038757,
glysoja_008174, glysoja_039708, glysoja_041440, glysoja_017011, glysoja_026596, glysoja_000983, glysoja_008013, glysoja_014835, glysoja_039023, glysoja_029410, glysoja_024397, glysoja_006370, glysoja_006834, glysoja_009844, glysoja_047385, glysoja_042011, glysoja_048082, glysoja_042996, glysoja_003362, glysoja_020565, glysoja_043458, glysoja_044046, glysoja_037494, glysoja_025390, glysoja_034424,
glysoja_042975, glysoja_014909, glysoja_048433, glysoja_008452, glysoja_004954, glysoja_017013, glysoja_038847, glysoja_038481, glysoja_009553, glysoja_025085, glysoja_007219, glysoja_040438, glysoja_023662, glysoja_000245, glysoja_019263, glysoja_010143, glysoja_026577, glysoja_043920, glysoja_025293, glysoja_026822, glysoja_004693, glysoja_032149, glysoja_016853, glysoja_044755, glysoja_043822,
glysoja_036670, glysoja_021401, glysoja_004802, glysoja_040473, glysoja_037307, glysoja_009146, glysoja_006084, glysoja_007877, glysoja_043055, glysoja_022421, glysoja_024280, glysoja_048680, glysoja_032370, glysoja_041786, glysoja_049113, glysoja_026945, glysoja_034739, glysoja_009343, glysoja_046464, glysoja_017827, glysoja_025827, glysoja_010253, glysoja_014344, glysoja_017796, glysoja_016387,
glysoja_021016, glysoja_026889, glysoja_040974, glysoja_015553, glysoja_003379, glysoja_043629, glysoja_003248, glysoja_038011, glysoja_034459, glysoja_010515, glysoja_012394, glysoja_040242, glysoja_018811, glysoja_012297, glysoja_012307, glysoja_008371, glysoja_029386, glysoja_000084, glysoja_031917, glysoja_028571, glysoja_031995, glysoja_013600, glysoja_032407, glysoja_035774, glysoja_022647,
glysoja_049169, glysoja_037408, glysoja_032114, glysoja_041294, glysoja_033356, glysoja_039929, glysoja_004196, glysoja_005132, glysoja_009643, glysoja_032733, glysoja_016702, glysoja_005183, glysoja_000317, glysoja_036413, glysoja_009408, glysoja_004988, glysoja_011153, glysoja_034902, glysoja_037401, glysoja_013104, glysoja_006906, glysoja_039048, glysoja_019527, glysoja_032908, glysoja_020801,
glysoja_045180, glysoja_009876, glysoja_003810, glysoja_039397, glysoja_048573, glysoja_034882, glysoja_050294, glysoja_048708, glysoja_012794, glysoja_037603, glysoja_006905, glysoja_027907, glysoja_011370, glysoja_008572, glysoja_045956, glysoja_006395, glysoja_000796, glysoja_004118, glysoja_000327, glysoja_042352, glysoja_033450, glysoja_048314, glysoja_035579, glysoja_020851, glysoja_025617,
glysoja_015370, glysoja_030827, glysoja_030414, glysoja_017401, glysoja_001293, glysoja_038364, glysoja_028227, glysoja_034926, glysoja_008631, glysoja_023357, glysoja_034048, glysoja_006531, glysoja_045248, glysoja_037870, glysoja_018014, glysoja_041479, glysoja_008956, glysoja_011332, glysoja_041741, glysoja_035034, glysoja_038588, glysoja_002008, glysoja_025207, glysoja_045878, glysoja_040959,
glysoja_037463, glysoja_027903, glysoja_003756, glysoja_040691, glysoja_000453, glysoja_040839, glysoja_028014, glysoja_047724, glysoja_033417, glysoja_010365, glysoja_017628, glysoja_028749, glysoja_023174, glysoja_042431, glysoja_026034, glysoja_049240, glysoja_047956, glysoja_043238, glysoja_039178, glysoja_026101, glysoja_004755, glysoja_025924, glysoja_038404, glysoja_028379, glysoja_007592,
glysoja_002263, glysoja_013469, glysoja_005445, glysoja_047763, glysoja_047340, glysoja_003631, glysoja_007242, glysoja_015495, glysoja_001055, glysoja_049474, glysoja_036775, glysoja_022321, glysoja_013615, glysoja_040724, glysoja_024508, glysoja_044977, glysoja_023110, glysoja_041995, glysoja_005031, glysoja_006934, glysoja_014324, glysoja_026235, glysoja_020660, glysoja_030859, glysoja_006222,
glysoja_010835, glysoja_028920, glysoja_008721, glysoja_019999
